Exchange and demand reactions in Corynebacterium lipophiloflavum DSM 44291
Subsystem of EMBL GEMs Corynebacterium lipophiloflavum DSM 44291, a genome-scale metabolic model of Corynebacterium lipophiloflavum DSM 44291. It holds 99 reactions.

Boundary reactions, extracellular space, both ways: D-Glucose; H2O; 2-Dehydro-D-gluconate; H+; 2-Phosphoglycolate; L-Leucine; 3-Methylbutanoic acid; L-Alanine; Chloride; L-alanine-D-glutamate-meso-2,6-diaminoheptanedioate-D-alanine; 4-Aminobutanoate; Acetaldehyde; Choline; Phosphate; Acetyl-cystine-bimane; Ammonium; D-Alanyl-D-alanine; D-Alanine; L-Glutamine; L-Threonine; Maltose; N-Acetyl-D-glucosamine(anhydrous)N-Acetylmuramic acid; Fe3+; L-Lysine; Ornithine; Arsenite; Arsenate; Potassium; L-Proline; Beta-Alanine; Bimane; Benzoate; Calcium; Choline sulfate; Magnesium; Mn2+; Co2+; Zinc; CO2; Cu2+; O2; L-Glutamate; Cytidine; Ethanolamine; Formaldehyde; Fe2+; Enterochelin; Fe-enterobactin; Folate; D-Fructose; Sn-Glycero-3-phosphoethanolamine; Reduced glutathione; D-Gluconate; D-Glucuronate; Glycerol 3-phosphate; Glycine betaine; Guanine; Hydrogen sulfide; Protoheme; 4-Hydroxyphenylacetate; Hypoxanthine; Taurine; Indole 3 acetaldehyde; L-Isoleucine; L-Lactate; Maltoheptaose; Two linked disacharide pentapeptide murein units (uncrosslinked, middle of chain); Two disacharide linked murein units, pentapeptide crosslinked tetrapeptide (A2pm->D-ala) (middle of chain); Two disacharide linked murein units, pentapeptide corsslinked tripeptide (A2pm->A2pm) (middle of chain); Three linked disacharide pentapeptide murein units (uncrosslinked, middle of chain); Three disacharide linked murein units (pentapeptide crosslinked tetrapeptide (A2pm->D-ala) tetrapeptide corsslinked tetrapeptide (A2pm->D-ala)) (middle of chain); Melibiose; L-Methionine; Undecaprenyl-diphospho-N-acetylmuramoyl-(N-acetylglucosamine)-L-ala-D-glu-meso-2,6-diaminopimeloyl-D-ala-D-ala; Undecaprenyl diphosphate; UMP; Undecaprenyl diphosphate galactose-rhamnose-mannose-abequose-acetyl; Octanoate (n-C8:0); Phenylacetic acid; (R)-Pantothenate; Propionate (n-C3:0); Putrescine; Pyridoxamine; Sulfate; L-Valine; Raffinose; Spermidine; Urea; D-Ribose; Salmochelin-S4-Fe-III; Salmochelin-S4; Shikimate; Sulfur; Sucrose; Trehalose; Uracil; Xanthine.

Boundary reactions, cytosol, leaves the system: 4-Hydroxy-benzyl alcohol; Siroheme.